Citrate cycle (TCA cycle) - Campylobacter hominis
KEGG pathway cha00020
Organism: Campylobacter hominis (Prokaryotes > Bacteria > Campylobacterota > Campylobacter)
Genes are placed on KEGG's reference pathway by orthology. The organism may not use every step.
Class: Metabolism > Carbohydrate metabolism

## Citrate cycle, first carbon oxidation, oxaloacetate => 2-oxoglutarate (module M00010, complete in this genome)
Step 1: Oxaloacetate + Acetyl-CoA <=> Citrate. Citrate + CoA <=> Acetyl-CoA + H2O + Oxaloacetate (R00351, EC 2.3.3.1). Catalysed by citrate synthase: gltA (CHAB381_1548).
Step 2: Citrate <=> Isocitrate. Citrate <=> cis-Aconitate + H2O (R01325, EC 4.2.1.3). Catalysed by aconitate hydratase 2 / 2-methylisocitrate dehydratase: acnB (CHAB381_1421). Then: Isocitrate <=> cis-Aconitate + H2O (R01900, EC 4.2.1.3). Catalysed by aconitate hydratase 2 / 2-methylisocitrate dehydratase: acnB. Alternatively: Citrate <=> Isocitrate (R01324, EC 4.2.1.3). Catalysed by aconitate hydratase 2 / 2-methylisocitrate dehydratase: acnB.
Step 3: Isocitrate => 2-Oxoglutarate. Isocitrate + NADP+ <=> Oxalosuccinate + NADPH + H+ (R01899, EC 1.1.1.42). Catalysed by isocitrate dehydrogenase: CHAB381_1135. Then: Oxalosuccinate <=> 2-Oxoglutarate + CO2 (R00268, EC 1.1.1.42). Catalysed by isocitrate dehydrogenase: CHAB381_1135. Alternatively: Isocitrate + NADP+ <=> 2-Oxoglutarate + CO2 + NADPH + H+ (R00267, EC 1.1.1.42). Catalysed by isocitrate dehydrogenase: CHAB381_1135.

## Citrate cycle (TCA cycle, Krebs cycle) (module M00009, partly present)
Step 1: Acetyl-CoA + Oxaloacetate <=> Citrate. Reaction R00351 (gltA), as in step 1 of module M00010.
Step 2: Citrate <=> Isocitrate. Reaction R01325 (acnB), as in step 2 of module M00010. Then: Reaction R01900 (acnB), as in step 2 of module M00010. Alternatively: Reaction R01324 (acnB), as in step 2 of module M00010.
Step 3: Isocitrate => 2-Oxoglutarate. Reaction R01899 (CHAB381_1135), as in step 3 of module M00010. Then: Reaction R00268 (CHAB381_1135), as in step 3 of module M00010. Alternatively: Reaction R00267 (CHAB381_1135), as in step 3 of module M00010.
Step 4: 2-Oxoglutarate + Enzyme N6-(lipoyl)lysine => [Dihydrolipoyllysine-residue succinyltransferase] S-succinyldihydrolipoyllysine. Reaction R00621 then R03316 or R01700. No gene is listed for this step.
Step 5: [Dihydrolipoyllysine-residue succinyltransferase] S-succinyldihydrolipoyllysine <=> Succinyl-CoA + Enzyme N6-(dihydrolipoyl)lysine. Reaction R02570. No gene is listed for this step.
Step 6: Enzyme N6-(dihydrolipoyl)lysine <=> Enzyme N6-(lipoyl)lysine. Reaction R07618. No gene is listed for this step.
  Alternative to steps 4-5: 2-Oxoglutarate <=> Succinyl-CoA. 2 Reduced ferredoxin + Succinyl-CoA + CO2 + 2 H+ <=> 2 Oxidized ferredoxin + 2-Oxoglutarate + CoA (R01197, EC 1.2.7.11, 1.2.7.3). Catalysed by 2-oxoglutarate/2-oxoacid ferredoxin oxidoreductase subunit alpha: CHAB381_1140; 2-oxoglutarate/2-oxoacid ferredoxin oxidoreductase subunit beta: CHAB381_1141; 2-oxoglutarate ferredoxin oxidoreductase subunit delta: CHAB381_1139; 2-oxoglutarate ferredoxin oxidoreductase subunit gamma: CHAB381_1142.
Step 7: Succinyl-CoA <=> Succinate. ATP + Succinate + CoA <=> ADP + Orthophosphate + Succinyl-CoA (R00405, EC 6.2.1.5). Catalysed by succinyl-CoA synthetase alpha subunit: sucD (CHAB381_1138); succinyl-CoA synthetase beta subunit: CHAB381_1137.
Step 8: Succinate <=> Fumarate. Quinone + Succinate <=> Hydroquinone + Fumarate (R02164, EC 1.3.5.1). Catalysed by succinate dehydrogenase flavoprotein subunit: CHAB381_0857; succinate dehydrogenase iron-sulfur subunit: CHAB381_0858; succinate dehydrogenase subunit C: CHAB381_0856.
Step 9: Fumarate <=> (S)-Malate. (S)-Malate <=> Fumarate + H2O (R01082, EC 4.2.1.2). Catalysed by fumarate hydratase subunit alpha: ttdA (CHAB381_0023); fumarate hydratase subunit beta: fumB (CHAB381_0024).
Step 10: (S)-Malate => Oxaloacetate. (S)-Malate + NAD+ <=> Oxaloacetate + NADH + H+ (R00342, EC 1.1.1.37). Catalysed by malate dehydrogenase: CHAB381_1136. Alternatively: (S)-Malate + Quinone <=> Oxaloacetate + Hydroquinone (R00361, EC 1.1.5.4). Catalysed by malate dehydrogenase (quinone): CHAB381_1634.

## Further reactions
  Pyruvate <=> Acetyl-CoA. 2 Reduced ferredoxin + Acetyl-CoA + CO2 + 2 H+ <=> 2 Oxidized ferredoxin + Pyruvate + CoA (R01196, EC 1.2.7.1, 1.2.7.11). Catalysed by 2-oxoglutarate/2-oxoacid ferredoxin oxidoreductase subunit alpha: CHAB381_1140; 2-oxoglutarate/2-oxoacid ferredoxin oxidoreductase subunit beta: CHAB381_1141; pyruvate-ferredoxin/flavodoxin oxidoreductase: nifJ (CHAB381_1601).
  Oxaloacetate => Phosphoenolpyruvate. ATP + Oxaloacetate <=> ADP + Phosphoenolpyruvate + CO2 (R00341, EC 4.1.1.49). Catalysed by phosphoenolpyruvate carboxykinase (ATP): pckA (CHAB381_1486).
  Pyruvate => Oxaloacetate. ATP + Pyruvate + HCO3- <=> ADP + Orthophosphate + Oxaloacetate (R00344, EC 6.4.1.1). Catalysed by pyruvate carboxylase subunit A: CHAB381_0801; pyruvate carboxylase subunit B: CHAB381_1620.

## Modules complete in this genome
  Citrate cycle, first carbon oxidation, oxaloacetate => 2-oxoglutarate (M00010)
  Gluconeogenesis, oxaloacetate => fructose-6P (M00003)
  Pyruvate oxidation, pyruvate => acetyl-CoA (M00307)
